# RNA degradation - Pseudoduganella umbonata
KEGG pathway mum03018
Organism: Pseudoduganella umbonata (Prokaryotes > Bacteria > Betaproteobacteria > Pseudoduganella)
Genes are placed on KEGG's reference pathway by orthology. The organism may not use every step.
Class: Genetic Information Processing > Folding, sorting and degradation

Genes:
- FCL38_16515: RNA pyrophosphohydrolase [K08311; EC 3.6.1.-]
- FCL38_14305: Rne/Rng family ribonuclease [K08300; EC 3.1.26.12]
- FCL38_13620: phosphopyruvate hydratase [K01689; EC 4.2.1.11]
- pnp (FCL38_12230): polyribonucleotide nucleotidyltransferase [K00962; EC 2.7.7.8]
- FCL38_05355: DEAD/DEAH box helicase [K11927; EC 5.6.2.7]
- FCL38_11715: DEAD/DEAH box helicase [K11927; EC 5.6.2.7]
- FCL38_15620: DEAD/DEAH box helicase [K11927; EC 5.6.2.7]
- FCL38_29505: DEAD/DEAH box helicase [K11927; EC 5.6.2.7]
- rnr (FCL38_00240): ribonuclease R [K12573; EC 3.1.13.1]
- FCL38_23750: DEAD/DEAH box helicase [K05592; EC 5.6.2.7]
- FCL38_13440: RecQ family ATP-dependent DNA helicase [K03654; EC 5.6.2.4]
- recQ (FCL38_17890): DNA helicase RecQ [K03654; EC 5.6.2.4]
- FCL38_17050: transcription termination factor Rho [K03628]
- dnaK (FCL38_17780): molecular chaperone DnaK [K04043]
- groL (FCL38_14900): chaperonin GroEL [K04077; EC 5.6.1.7]
- hfq (FCL38_12545): RNA chaperone Hfq [K03666]
- ppk1 (FCL38_00025): polyphosphate kinase 1 [K00937; EC 2.7.4.1]
- ppk2 (FCL38_03500): polyphosphate kinase 2 [K22468; EC 2.7.4.34]
- pcnB (FCL38_17635): polynucleotide adenylyltransferase PcnB [K00970; EC 2.7.7.19]
